Exopolysaccharide biosynthesis - Telluria mixta
KEGG pathway tmj00543
Organism: Telluria mixta (Prokaryotes > Bacteria > Betaproteobacteria > Telluria)
Projected from a reference pathway through KEGG orthologs, so not all of it need apply to this organism.
Class: Metabolism > Glycan biosynthesis and metabolism

Genes
  P0M04_13765: MBOAT family protein [K19294]
  P0M04_11400: serine acetyltransferase [K00640; EC 2.3.1.30]
  cysE (P0M04_30825): serine O-acetyltransferase [K00640; EC 2.3.1.30]
